Beta-ketoadipate pathway in Prauserella sediminis

Class: Aromatic compound metabolism. Proteins placed by automatic annotation (unreviewed entries).

Sub-pathway: 5-oxo-4,5-dihydro-2-furylacetate from catechol
Step 3 of 3: muconolactone Delta-isomerase (EC 5.3.3.4). Genes: FB384_002068 (A0A839XNV0)
  (S)-muconolactone = (4,5-dihydro-5-oxofuran-2-yl)-acetate [RHEA:12348]
